Organism: Acidibrevibacterium fodinaquatile G45-3, genome GCF_003352165.1 (Alphaproteobacteria); 6 of 13 orthologous groups of one pathway present.

- PanB, Ketopantoate hydroxymethyltransferase (COG0413; EC 2.1.2.11): DEF76_RS18670 (WP_114914026.1, 277 aa)
  (6R)-5,10-methylene-5,6,7,8-tetrahydrofolate + 3-methyl-2-oxobutanoate + H2O = 2-dehydropantoate + (6S)-5,6,7,8-tetrahydrofolate
- PanE, Ketopantoate reductase (COG1893; EC 1.1.1.169): DEF76_RS07945 (WP_114911874.1, 330 aa), DEF76_RS10530 (WP_114912296.1, 324 aa)
  (R)-pantoate + NADP(+) = 2-dehydropantoate + NADPH + H(+)
- PanC, Pantothenate synthetase (pantoate--beta-alanine ligase, AMP-forming) (COG0414; EC 6.3.2.1): DEF76_RS03020 (WP_114911058.1, 286 aa), DEF76_RS14630 (WP_114912949.1, 286 aa), DEF76_RS15430 (WP_275895688.1, 185 aa)
  (R)-pantoate + beta-alanine + ATP = (R)-pantothenate + AMP + diphosphate + H(+)
- CoaBC, Phosphopantothenoylcysteine synthetase (COG0452; EC 4.1.1.36;EC 6.3.2.5): DEF76_RS18440 (WP_114913545.1, 402 aa)
  N-[(R)-4-phosphopantothenoyl]-L-cysteine + H(+) = (R)-4'-phosphopantetheine + CO2; (R)-4'-phosphopantothenate + L-cysteine + CTP = N-[(R)-4-phosphopantothenoyl]-L-cysteine + CMP + diphosphate + H(+)
- CoaD, Phosphopantetheine adenylyltransferase (COG0669; EC 2.7.7.3): DEF76_RS00925 (WP_114910721.1, 174 aa)
  (R)-4'-phosphopantetheine + ATP + H(+) = 3'-dephospho-CoA + diphosphate
- CoaE, Dephospho-CoA kinase (COG0237; EC 2.7.1.24): DEF76_RS13960 (WP_114912856.1, 195 aa)
  3'-dephospho-CoA + ATP = ADP + CoA + H(+)
Not found in this genome: PanD (COG0853), GadA (COG0076), aPPS (COG1701), CoaA (COG1072), PanK (COG5146), PoK (COG1829), CAB4 (COG1019)

Pathway or system: Pantothenate/CoA biosynthesis.
